Organism: Lipotes vexillifer. Proteins placed by automatic annotation (unreviewed entries).

Sub-pathway: protein N(6)-(lipoyl)lysine from octanoyl-[acyl-carrier-protein]
Step 1 of 2: lipoyl(octanoyl) transferase (EC 2.3.1.181). Genes: LIPT2 (A0A340WM25)
  octanoyl-[ACP] + L-lysyl-[protein] = N(6)-octanoyl-L-lysyl-[protein] + holo-[ACP] + H(+) [RHEA:17665]
Step 2 of 2: lipoyl synthase (EC 2.8.1.8). Genes: LIAS (A0A340WL81)
  [[Fe-S] cluster scaffold protein carrying a second [4Fe-4S](2+) cluster] + N(6)-octanoyl-L-lysyl-[protein] + 2 oxidized [2Fe-2S]-[ferredoxin] + 2 S-adenosyl-L-methionine + 4 H(+) = [[Fe-S] cluster scaffold protein] + N(6)-[(R)-dihydrolipoyl]-L-lysyl-[protein] + 4 Fe(3+) + 2 hydrogen sulfide + 2 5'-deoxyadenosine + 2 L-methionine + 2 reduced [2Fe-2S]-[ferredoxin] [RHEA:16585]

Pathway: protein lipoylation via endogenous pathway (protein modification) in Lipotes vexillifer.
